Cysteine and methionine metabolism in unclassified Anaerotruncus (metagenomic species pangenome msp_0962)
Subsystem of Gut microbiome atlas model msp_0962, a genome-scale metabolic model of unclassified Anaerotruncus (metagenomic species pangenome msp_0962). It holds 27 reactions.
The model file names no subsystems; reactions are grouped by the subsystem or pathway that their identifiers have in BiGG, VMH, KEGG or MetaCyc, so a group may be only a fragment of its pathway.

1. serine O-acetyltransferase, EC 2.3.1.30
   Acetyl-CoA + L-Serine -> CoA + O-Acetyl-L-serine  (cytosol)

2. O3-Acetyl-L-serine acetate-lyase (adding hydrogen sulfide), EC 2.5.1.47, 2.5.1.65, 4.2.99.8
   H2S + O-Acetyl-L-serine -> Acetate + H+ + L-Cysteine  (cytosol)

3. O-Acetyl-L-homoserine succinate-lyase (adding cysteine), EC 2.5.1.49, 4.2.99.9
   L-Cysteine + O-Acetyl-L-homoserine <-> Acetate + Cystathionine  (cytosol)

4. L-Cysteine L-homocysteine-lyase (deaminating), EC 4.1.99.1, 4.4.1.1, 4.4.1.8
   H2O + L-Cysteine -> NH3 + Pyruvate + H2S  (cytosol)

5. L-Cystine Lysteine-lyase (deaminating), EC 4.4.1.1, 4.4.1.8
   H2O + L-Cystine <-> NH3 + Pyruvate + Thiocysteine  (cytosol)

6. O-Acetyl-L-homoserine acetate-lyase (adding methanethiol), EC 2.5.1.49, 4.2.99.8, 4.2.99.10
   H2S + O-Acetyl-L-homoserine -> Acetate + H+ + Homocysteine  (cytosol)

7. 5-Methyltetrahydrofolate:L-homocysteine S-methyltransferase, EC 2.1.1.13, 2.1.1.14
   5-Methyltetrahydrofolate + Homocysteine -> L-Methionine + Tetrahydrofolate  (cytosol)

8. ATP:L-methione S-adenosyltransferase, EC 2.5.1.6
   H2O + ATP + L-Methionine <-> Phosphate + PPi + S-Adenosyl-L-methionine  (cytosol)

9. S-Adenosyl-L-methionine carboxy-lyase, EC 4.1.1.50
   S-Adenosyl-L-methionine + H+ -> CO2 + S-Adenosylmethioninamine  (cytosol)

10. S-Adenosylmethioninamine:putrescine 3-aminopropyltransferase, EC 2.5.1.16
   Putrescine + S-Adenosylmethioninamine -> H+ + 5-Methylthioadenosine + Spermidine  (cytosol)

11. Methylthioadenosine methylthioribohydrolase, EC 3.2.2.16, 3.2.2.9
   H2O + 5-Methylthioadenosine <-> Adenine + 5-Methylthio-D-ribose  (cytosol)

12. S-Adenosyl-L-homocysteine homocysteinylribohydrolase, EC 3.2.2.9
   H2O + S-Adenosyl-homocysteine <-> Adenine + S-Ribosylhomocysteine  (cytosol)

13. 5'-Methylthioadenosine:orthophosphate, EC 2.4.2.28
   Phosphate + H+ + 5-Methylthioadenosine <-> Adenine + methylthioribose-1-phosphate  (cytosol)

14. 5-Methylthio-5-deoxy-D-ribose-1-phosphate ketol-isomerase, EC 5.3.1.23
   methylthioribose-1-phosphate <-> methylthioribulose-1-phosphate  (cytosol)

15. S-Methyl-5-thio-D-ribulose-1-phosphate hydro-lyase, EC 4.2.1.109
   methylthioribulose-1-phosphate -> H2O + 2,3-diketo5-methylthio-1-phosphopentane  (cytosol)

16. S-Adenosyl-L-methionine:DNA (cytosine-5-)-methyltransferase, EC 2.1.1.37
   S-Adenosyl-L-methionine + DNA cytosine -> S-Adenosyl-homocysteine + H+ + DNA 5-methylcytosine  (cytosol)

17. L-Methionine methanethiol-lyase (deaminating), EC 4.4.1.11
   H2O + L-Methionine <-> NH3 + 2-Oxobutyrate + MTTL  (cytosol)

18. 5-Methyltetrahydropteroyltri-L-glutamate:L-homocysteine, EC 2.1.1.14
   5-Methyltetrahydropteroyltri-L-glutamate + Homocysteine -> L-Methionine + Tetrahydropteroyltri-L-glutamate  (cytosol)

19. O-Succinyl-L-homoserine succinate-lyase (adding cysteine), EC 2.5.1.48, 4.2.99.9, 2.5.1.-
   H2S + O-Succinyl-L-homoserine -> Succinate + H+ + Homocysteine  (cytosol)

20. L-Serine hydro-lyase (deaminating), EC 4.3.1.17
   L-Serine <-> H2O + Dehydroalanine  (cytosol)

21. Acetyl-CoA:L-homoserine O-acetyltransferase, EC 2.3.1.31
   Acetyl-CoA + L-Homoserine -> CoA + O-Acetyl-L-homoserine  (cytosol)

22. O-Acetyl-L-homoserine acetate-lyase (adding methanethiol), EC 2.5.1.49
   H2S2O3 + O-Acetyl-L-homoserine + trdrd -> Acetate + Sulfite + Homocysteine + trdox  (cytosol)

23. Succinyl-CoA:L-homoserine O-succinyltransferase, EC 2.3.1.46
   Succinyl-CoA + L-Homoserine -> CoA + O-Succinyl-L-homoserine  (cytosol)

24. O-Succinyl-L-homoserine succinate-lyase (adding cysteine), EC 2.5.1.48, 4.2.99.9
   H2O + O-Succinyl-L-homoserine -> NH3 + Succinate + H+ + 2-Oxobutyrate  (cytosol)

25. 3-Mercaptolactate:NAD+ oxidoreductase, EC 1.1.1.27
   NADH + H+ + Mercaptopyruvate -> NAD + 3-Mercaptolactate  (cytosol)

26. (R)-2-Hydroxyacid:NAD+ oxidoreductase, EC 1.1.1.272
   NADH + H+ + 3-Sulfopyruvate -> NAD + (S)-3-Sulfolactate  (cytosol)

27. (R)-2-hydroxyacid:NAD+ oxidoreductase, EC 1.1.1.272
   NADH + H+ + 3-Sulfopyruvate -> NAD + (2R)-3-Sulfolactate  (cytosol)